A KEGG organism pathway
Organism: Rahnella inusitata (Prokaryotes > Bacteria > Enterobacteria > Rahnella)
Genes are placed on KEGG's reference pathway by orthology. The organism may not use every step.

## Reactions
- Succinate + Quinone => Fumarate + Hydroquinone. Quinone + Succinate <=> Hydroquinone + Fumarate (R02164, EC 1.3.5.1). Catalysed by succinate dehydrogenase flavoprotein subunit: sdhA (I2123_17420); succinate dehydrogenase iron-sulfur subunit: I2123_17415; succinate dehydrogenase cytochrome b subunit: sdhC (I2123_17430); succinate dehydrogenase membrane anchor subunit: sdhD (I2123_17425); succinate dehydrogenase flavoprotein subunit: frdA (I2123_04130); succinate dehydrogenase iron-sulfur subunit: I2123_04125; succinate dehydrogenase subunit C: frdC (I2123_04120); succinate dehydrogenase subunit D: frdD (I2123_04115).
- Ubiquinone + NADH + H+ => Ubiquinol + NAD+. Ubiquinone + NADH + H+ + 4 H+ <=> Ubiquinol + NAD+ + 4 H+ (R11945, EC 7.1.1.2). Catalysed by NADH-quinone oxidoreductase subunit A: I2123_08320; NADH-quinone oxidoreductase subunit B: I2123_08325; NADH-quinone oxidoreductase subunit E: nuoE (I2123_08335); NADH-quinone oxidoreductase subunit F: nuoF (I2123_08340); NADH-quinone oxidoreductase subunit G: nuoG (I2123_08345); NADH-quinone oxidoreductase subunit H: nuoH (I2123_08350); NADH-quinone oxidoreductase subunit I: nuoI (I2123_08355); NADH-quinone oxidoreductase subunit J: nuoJ (I2123_08360); NADH-quinone oxidoreductase subunit K: nuoK (I2123_08365); NADH-quinone oxidoreductase subunit L: nuoL (I2123_08370); NADH-quinone oxidoreductase subunit M: nuoM (I2123_08375); NADH-quinone oxidoreductase subunit N: nuoN (I2123_08380); NADH-quinone oxidoreductase subunit C/D: nuoC (I2123_08330).

## Other genes on the map
- I2123_09540: NAD(P)/FAD-dependent oxidoreductase [K03885; EC 1.6.5.9]
- cyoE (I2123_18755): protoheme IX farnesyltransferase [K02257; EC 2.5.1.141]
- I2123_18750: cytochrome o ubiquinol oxidase subunit IV [K02300]
- I2123_18745: cytochrome o ubiquinol oxidase subunit III [K02299]
- cyoB (I2123_18740): cytochrome o ubiquinol oxidase subunit I [K02298; EC 7.1.1.3]
- cyoA (I2123_18735): cytochrome o ubiquinol oxidase subunit II [K02297; EC 7.1.1.3]
- I2123_13920: cytochrome ubiquinol oxidase subunit I [K00425; EC 7.1.1.7]
- cydA (I2123_17390): cytochrome ubiquinol oxidase subunit I [K00425; EC 7.1.1.7]
- I2123_22975: cytochrome ubiquinol oxidase subunit I [K00425; EC 7.1.1.7]
- cydB (I2123_13925): cytochrome d ubiquinol oxidase subunit II [K00426; EC 7.1.1.7]
- cydB (I2123_17385): cytochrome d ubiquinol oxidase subunit II [K00426; EC 7.1.1.7]
- cydB (I2123_22980): cytochrome d ubiquinol oxidase subunit II [K00426; EC 7.1.1.7]
- cydX (I2123_17380): cytochrome bd-I oxidase subunit CydX [K00424; EC 7.1.1.7]
- atpA (I2123_01925): F0F1 ATP synthase subunit alpha [K02111; EC 7.1.2.2, 7.2.2.1]
- atpD (I2123_01935): F0F1 ATP synthase subunit beta [K02112; EC 7.1.2.2, 7.2.2.1]
- atpG (I2123_01930): F0F1 ATP synthase subunit gamma [K02115]
- atpH (I2123_01920): F0F1 ATP synthase subunit delta [K02113]
- atpC (I2123_01940): F0F1 ATP synthase subunit epsilon [K02114]
- atpB (I2123_01905): F0F1 ATP synthase subunit A [K02108]
- atpF (I2123_01915): F0F1 ATP synthase subunit B [K02109]
- atpE (I2123_01910): F0F1 ATP synthase subunit C [K02110]
- ppa (I2123_04360): inorganic diphosphatase [K01507; EC 3.6.1.1]
- I2123_24595: DHH family phosphoesterase [K15986; EC 3.6.1.1]
- ppk1 (I2123_18340): polyphosphate kinase 1 [K00937; EC 2.7.4.1]

Name of this pathway: Oxidative phosphorylation - Rahnella inusitata
KEGG pathway riu00190
Class: Metabolism > Energy metabolism

## Modules complete in this genome
- Fumarate reductase, prokaryotes (M00150)
- Cytochrome bd ubiquinol oxidase (M00153)
- NADH:quinone oxidoreductase, prokaryotes (M00144)
- Succinate dehydrogenase, prokaryotes (M00149)
- Cytochrome o ubiquinol oxidase (M00417)
- F-type ATPase, prokaryotes and chloroplasts (M00157)
